Organism: Homo sapiens

Predicted complexes listed under this subunit:
SLC18A2, [this subunit] [hu.MAP3]
[this subunit], WHAMM, RAB39B [hu.MAP2]
KLK8, [this subunit], WHAMM, RAB39B [hu.MAP2]
[this subunit], WHAMM, RAB39B, OTUB2 [hu.MAP3]
SLC18A2, [this subunit], GK5, STOML1 [hu.MAP3]
C1QA, [this subunit], WHAMM, RAB39B, OTUB2 [hu.MAP3]

Subunit: CLEC16A